Pathway: VEGF signaling pathway - Falco peregrinus (peregrine falcon)
KEGG pathway fpg04370
Organism: Falco peregrinus (peregrine falcon) (Eukaryotes > Animals > Birds > Falconiformes)
Derived from the reference map by orthology, which does not show that the pathway is active here.
Class: Environmental Information Processing > Signal transduction

There is now much evidence that VEGFR-2 is the major mediator of VEGF-driven responses in endothelial cells and it is considered to be a crucial signal transducer in both physiologic and pathologic angiogenesis. The binding of VEGF to VEGFR-2 leads to a cascade of different signaling pathways, resulting in the up-regulation of genes involved in mediating the proliferation and migration of endothelial cells and promoting their survival and vascular permeability. For example, the binding of VEGF to VEGFR-2 leads to dimerization of the receptor, followed by intracellular activation of the PLCgamma;PKC-Raf kinase-MEK-mitogen-activated protein kinase (MAPK) pathway and subsequent initiation of DNA synthesis and cell growth, whereas activation of the phosphatidylinositol 3' -kinase (PI3K)-Akt pathway leads to increased endothelial-cell survival. Activation of PI3K, FAK, and p38 MAPK is implicated in cell migration signaling.

Interactions and regulation (reference wiring, genes placed by orthology)
VEGFA activates KDR.
KDR activates SH2D2A and PLCG1.
PLCG1 binds SH2D2A.

Genes
VEGFA (101913384): vascular endothelial growth factor [K05448]
KDR (101920584): kinase insert domain receptor [K05098; EC 2.7.10.1]
SH2D2A (101920648): SH2 domain containing 2A [K08273]
PLCG1 (101912447): phospholipase [K01116; EC 3.1.4.11]
